Organism: Ruania alba. Proteins placed by automatic annotation (unreviewed entries).

Sub-pathway: N(2)-acetyl-L-ornithine from L-glutamate
Step 1 of 4: amino-acid N-acetyltransferase (EC 2.3.1.1); glutamate N-acetyltransferase (EC 2.3.1.35). Genes: argJ (SAMN04488554_1002, A0A1H5EFG9)
  L-glutamate + acetyl-CoA = N-acetyl-L-glutamate + CoA + H(+) [RHEA:24292]
  N(2)-acetyl-L-ornithine + L-glutamate = N-acetyl-L-glutamate + L-ornithine [RHEA:15349]
Step 2 of 4: acetylglutamate kinase (EC 2.7.2.8). Genes: argB (SAMN04488554_1003, A0A1H5EFM0)
  N-acetyl-L-glutamate + ATP = N-acetyl-L-glutamyl 5-phosphate + ADP [RHEA:14629]
Step 3 of 4: N-acetyl-gamma-glutamyl-phosphate reductase (EC 1.2.1.38). Genes: argC (SAMN04488554_1001, A0A1H5EFE9)
  N-acetyl-L-glutamate 5-semialdehyde + phosphate + NADP(+) = N-acetyl-L-glutamyl 5-phosphate + NADPH + H(+) [RHEA:21588]
Step 4 of 4: acetylornithine transaminase (EC 2.6.1.11). Genes: argD (SAMN04488554_1004, A0A1H5EFS0)
  N(2)-acetyl-L-ornithine + 2-oxoglutarate = N-acetyl-L-glutamate 5-semialdehyde + L-glutamate [RHEA:18049]

Sub-pathway: carbamoyl phosphate from bicarbonate
Step 1 of 1: carbamoyl-phosphate synthase (glutamine-hydrolyzing) (EC 6.3.5.5). Genes: carA (SAMN04488554_1447, A0A1H5FU37)
  hydrogencarbonate + L-glutamine + 2 ATP + H2O = carbamoyl phosphate + L-glutamate + 2 ADP + phosphate + 2 H(+) [RHEA:18633]
  L-glutamine + H2O = L-glutamate + NH4(+) [RHEA:15889]
Step 1 of 1: carbamoyl-phosphate synthase (glutamine-hydrolyzing) (EC 6.3.5.5); carbamoyl-phosphate synthase (ammonia) (EC 6.3.4.16). Genes: carB (SAMN04488554_1448, A0A1H5FU16)
  hydrogencarbonate + L-glutamine + 2 ATP + H2O = carbamoyl phosphate + L-glutamate + 2 ADP + phosphate + 2 H(+) [RHEA:18633]
  hydrogencarbonate + NH4(+) + 2 ATP = carbamoyl phosphate + 2 ADP + phosphate + 2 H(+) [RHEA:18029]

Sub-pathway: L-arginine from L-ornithine and carbamoyl phosphate
Step 2 of 3: argininosuccinate synthase (EC 6.3.4.5). Genes: argG (SAMN04488554_1007, A0A1H5EG23)
  L-citrulline + L-aspartate + ATP = 2-(N(omega)-L-arginino)succinate + AMP + diphosphate + H(+) [RHEA:10932]
Step 3 of 3: argininosuccinate lyase (EC 4.3.2.1). Genes: argH (SAMN04488554_1008, A0A1H5EGG7)
  2-(N(omega)-L-arginino)succinate = fumarate + L-arginine [RHEA:24020]

Not placed at a step:
Other members. Genes: argR (SAMN04488554_1006, A0A1H5EG18)

Pathway: L-arginine biosynthesis (amino-acid biosynthesis) in Ruania alba.
